Organism: Candidatus Pseudothioglobus singularis PS1. Proteins placed by automatic annotation (unreviewed entries).

Sub-pathway: D-glyceraldehyde 3-phosphate and glycerone phosphate from D-glucose
Step 3 of 4: diphosphate--fructose-6-phosphate 1-phosphotransferase (EC 2.7.1.90). Genes: pfp (W908_00670, A0A0M4M1D2)
  beta-D-fructose 6-phosphate + diphosphate = beta-D-fructose 1,6-bisphosphate + phosphate + H(+) [RHEA:13613]
Step 4 of 4: fructose-bisphosphate aldolase (EC 4.1.2.13). Genes: W908_08020 (A0A0M4LGH5)
  beta-D-fructose 1,6-bisphosphate = D-glyceraldehyde 3-phosphate + dihydroxyacetone phosphate [RHEA:14729]

Sub-pathway: D-glyceraldehyde 3-phosphate from glycerone phosphate
Step 1 of 1: triose-phosphate isomerase (EC 5.3.1.1). Genes: tpiA (W908_00020, A0A0M3T1K7)
  D-glyceraldehyde 3-phosphate = dihydroxyacetone phosphate [RHEA:18585]

Sub-pathway: pyruvate from D-glyceraldehyde 3-phosphate
Step 2 of 5: phosphoglycerate kinase (EC 2.7.2.3). Genes: pgk (W908_08030, A0A0M4L563)
  (2R)-3-phosphoglycerate + ATP = (2R)-3-phospho-glyceroyl phosphate + ADP [RHEA:14801]
Step 3 of 5: phosphoglycerate mutase (2,3-diphosphoglycerate-dependent) (EC 5.4.2.11); phosphoglycerate mutase (2,3-diphosphoglycerate-independent) (EC 5.4.2.12). Genes: gpmI (W908_00140, A0A0M4M158)
  (2R)-2-phosphoglycerate = (2R)-3-phosphoglycerate [RHEA:15901]
Step 4 of 5: phosphopyruvate hydratase (EC 4.2.1.11). Genes: eno (W908_06245, A0A0M4LDW1)
  (2R)-2-phosphoglycerate = phosphoenolpyruvate + H2O [RHEA:10164]
Step 5 of 5: pyruvate kinase (EC 2.7.1.40). Genes: W908_08025 (A0A0M4LEH1)
  pyruvate + ATP = phosphoenolpyruvate + ADP + H(+) [RHEA:18157]

Pathway: glycolysis (carbohydrate degradation) in Candidatus Pseudothioglobus singularis PS1.
